A KEGG organism pathway
Organism: Streptococcus parasuis (Prokaryotes > Bacteria > Bacilli > Streptococcus)
Derived from the reference map by orthology, which does not show that the pathway is active here.

[Reactions]
  Acetoacetyl-CoA => Acetyl-CoA. 2 Acetyl-CoA <=> CoA + Acetoacetyl-CoA (R00238, EC 2.3.1.9). Catalysed by acetyl-CoA C-acetyltransferase: KQ224_09305.
  Enzyme N6-(dihydrolipoyl)lysine => Enzyme N6-(lipoyl)lysine. Enzyme N6-(dihydrolipoyl)lysine + NAD+ <=> Enzyme N6-(lipoyl)lysine + NADH + H+ (R07618, EC 1.8.1.4). Catalysed by dihydrolipoyl dehydrogenase: lpdA (KQ224_04490).

The pathway described above: Lysine degradation - Streptococcus parasuis
KEGG pathway spab00310
Class: Metabolism > Amino acid metabolism
